Organism: Beta vulgaris
Source: MapMan bin assignment (PLAZA 5.0)

Genes assigned to this bin (1):
- EL10Ac3g07209

MapMan bin: Cell cycle organisation > mitosis and meiosis > chromatin condensation > condensin I complex > component CAP-D2A
Identifier: 13.3.1.2.1
Parent bin: Cell cycle organisation > mitosis and meiosis > chromatin condensation > condensin I complex
